FMN biosynthesis in Helicobacter magdeburgensis

Class: Cofactor biosynthesis. Proteins placed by automatic annotation (unreviewed entries).

Sub-pathway: FMN from riboflavin (ATP route)
Step 1 of 1: riboflavin kinase (EC 2.7.1.26); FAD synthase (EC 2.7.7.2). Genes: LS74_007370 (A0A4U8SXV6)
  riboflavin + ATP = FMN + ADP + H(+) [RHEA:14357]
  FMN + ATP + H(+) = FAD + diphosphate [RHEA:17237]
